Aromatic amino acid biosynthesis in Methanocorpusculum labreanum Z

Genome GCF_000015765.1 (Euryarchaeota); 15 of 23 orthologous groups present.

- AroD, 3-dehydroquinate dehydratase (COG0710; EC 4.2.1.10): MLAB_RS08730 (WP_011834016.1, 473 aa)
  3-dehydroquinate = 3-dehydroshikimate + H2O
- AroE, Shikimate 5-dehydrogenase (COG0169; EC 1.1.1.25): MLAB_RS08730 (WP_011834016.1, 473 aa)
  shikimate + NADP(+) = 3-dehydroshikimate + NADPH + H(+)
- AroK2, Archaeal shikimate kinase (COG1685; EC 2.7.1.71): MLAB_RS08725 (WP_011834015.1, 280 aa)
  shikimate + ATP = 3-phosphoshikimate + ADP + H(+)
- AroA, 5-enolpyruvylshikimate-3-phosphate synthase (COG0128; EC 2.5.1.19): MLAB_RS08720 (WP_011834014.1, 422 aa)
  3-phosphoshikimate + phosphoenolpyruvate = 5-O-(1-carboxyvinyl)-3-phosphoshikimate + phosphate
- AroC, Chorismate synthase (COG0082; EC 4.2.3.5): MLAB_RS08715 (WP_011834013.1, 357 aa)
  5-O-(1-carboxyvinyl)-3-phosphoshikimate = chorismate + phosphate
- PheA, Chorismate mutase (COG1605; EC 5.4.99.5): MLAB_RS08710 (WP_011834012.1, 351 aa)
  chorismate = prephenate
- PheA2, Prephenate dehydratase (COG0077; EC 4.2.1.51): MLAB_RS03150 (WP_011832973.1, 265 aa)
  prephenate + H(+) = 3-phenylpyruvate + CO2 + H2O
- TyrA, Prephenate dehydrogenase (COG0287; EC 1.3.1.12): MLAB_RS03155 (WP_011832974.1, 288 aa), MLAB_RS08710 (WP_011834012.1, 351 aa)
  prephenate + NAD(+) = 3-(4-hydroxyphenyl)pyruvate + CO2 + NADH
- TrpE, Anthranilate/para-aminobenzoate synthases component I (COG0147): MLAB_RS07410 (WP_011833768.1, 508 aa)
- PabA, Anthranilate/para-aminobenzoate synthase component II (glutamine amidotransferase) (COG0512): MLAB_RS07405 (WP_011833767.1, 192 aa)
- TrpD, Anthranilate phosphoribosyltransferase glycosyltransferase domain (COG0547; EC 2.4.2.18): MLAB_RS07400 (WP_011833766.1, 340 aa)
  N-(5-phospho-beta-D-ribosyl)anthranilate + diphosphate = 5-phospho-alpha-D-ribose 1-diphosphate + anthranilate
- TrpF, Phosphoribosylanthranilate isomerase (COG0135; EC 5.3.1.24): MLAB_RS07390 (WP_011833764.1, 192 aa), MLAB_RS08765 (WP_011834023.1, 213 aa)
  N-(5-phospho-beta-D-ribosyl)anthranilate = 1-(2-carboxyphenylamino)-1-deoxy-D-ribulose 5-phosphate
- TrpC, Indole-3-glycerol phosphate synthase (COG0134; EC 4.1.1.48): MLAB_RS07395 (WP_011833765.1, 255 aa)
  1-(2-carboxyphenylamino)-1-deoxy-D-ribulose 5-phosphate + H(+) = (1S,2R)-1-C-(indol-3-yl)glycerol 3-phosphate + CO2 + H2O
- TrpA, Tryptophan synthase alpha chain (COG0159; EC 4.2.1.20): MLAB_RS07380 (WP_011833762.1, 274 aa)
  (1S,2R)-1-C-(indol-3-yl)glycerol 3-phosphate + L-serine = D-glyceraldehyde 3-phosphate + L-tryptophan + H2O
- TrpB, Tryptophan synthase beta chain (COG0133; EC 4.2.1.20): MLAB_RS07385 (WP_011833763.1, 392 aa)
  (1S,2R)-1-C-(indol-3-yl)glycerol 3-phosphate + L-serine = D-glyceraldehyde 3-phosphate + L-tryptophan + H2O
Not found in this genome: AroGA (COG2876), AroG1 (COG0722), AroG2 (COG3200), AroB (COG0337), AroQ (COG0757), AroK (COG0703), AroH (COG4401), TrpB2 (COG1350)
